Organism: Pseudolabrys sp. FHR47, genome GCF_005153485.1 (Alphaproteobacteria); 37 of 67 orthologous groups of one pathway present.

- DusA, tRNA-dihydrouridine synthase (COG0042; EC 1.3.1.91): E8Q40_RS11810 (WP_137044751.1, 351 aa), E8Q40_RS14580 (WP_246662853.1, 321 aa)
- MiaA, tRNA A37 N6-isopentenylltransferase MiaA (COG0324; EC 2.5.1.75): E8Q40_RS07480 (WP_137043788.1, 306 aa)
- MiaB, tRNA A37 methylthiotransferase MiaB (COG0621; EC 2.8.4.3): E8Q40_RS00475 (WP_137042542.1, 465 aa), E8Q40_RS12140 (WP_137046687.1, 457 aa), E8Q40_RS21710 (WP_205995625.1, 410 aa)
- TsaB, tRNA A37 threonylcarbamoyladenosine modification protein TsaB (COG1214): E8Q40_RS00445 (WP_137042536.1, 228 aa)
- TsaC, tRNA A37 threonylcarbamoyladenosine synthetase subunit TsaC/SUA5/YrdC (COG0009; EC 2.7.7.87): E8Q40_RS16915 (WP_137045650.1, 324 aa)
- TsaD, tRNA A37 threonylcarbamoyltransferase TsaD (COG0533; EC 2.3.1.234): E8Q40_RS00690 (WP_137042580.1, 357 aa)
- TsaE, tRNA A37 threonylcarbamoyladenosine biosynthesis protein TsaE (COG0802): E8Q40_RS01625 (WP_137042747.1, 516 aa)
- TrmB, tRNA G46 N7-methylase TrmB (COG0220; EC 2.1.1.33): E8Q40_RS00510 (WP_137042548.1, 233 aa), E8Q40_RS07685 (WP_137043825.1, 219 aa)
- TrmD, tRNA G37 N-methylase TrmD (COG0336; EC 2.1.1.228): E8Q40_RS21755 (WP_137046495.1, 231 aa)
- MnmA, tRNA U34 2-thiouridine synthase MnmA/TrmU, contains the PP-loop ATPase domain (COG0482; EC 2.8.1.13): E8Q40_RS17655 (WP_137045786.1, 394 aa)
- MnmE, tRNA U34 5-carboxymethylaminomethyl modifying GTPase MnmE/TrmE (COG0486): E8Q40_RS00975 (WP_137042629.1, 522 aa)
- MnmG, tRNA U34 5-carboxymethylaminomethyl modifying enzyme MnmG/GidA (COG0445): E8Q40_RS00970 (WP_137042628.1, 628 aa)
- PcnB, tRNA nucleotidyltransferase/poly(A) polymerase (COG0617; EC 2.7.7.72): E8Q40_RS17290 (WP_137045718.1, 414 aa)
- QueA, S-adenosylmethionine:tRNA-ribosyltransferase-isomerase (queuine synthetase) (COG0809; EC 2.4.99.17): E8Q40_RS12405 (WP_137044855.1, 363 aa)
- QueC, 7-cyano-7-deazaguanine synthase (queuosine biosynthesis) (COG0603; EC 6.3.4.20): E8Q40_RS10135 (WP_137044304.1, 241 aa)
- QueFC, NADPH-dependent 7-cyano-7-deazaguanine reductase QueF, C-terminal domain (COG0780; EC 1.7.1.13): E8Q40_RS11735 (WP_137044736.1, 155 aa)
- QueG, Epoxyqueuosine reductase QueG (queuosine biosynthesis) (COG1600; EC 1.17.99.6): E8Q40_RS01420 (WP_246663136.1, 369 aa)
- Gcd14, tRNA A58 N-methylase Trm61 (COG2519; EC 2.1.1.220): E8Q40_RS09320 (WP_246663053.1, 352 aa)
- SpoU, tRNA G18 (ribose-2'-O)-methylase SpoU (COG0566; EC 2.1.1.34): E8Q40_RS09395 (WP_137044130.1, 286 aa)
- TadA, tRNA(Arg) A34 adenosine deaminase TadA (COG0590; EC 3.5.4.33): E8Q40_RS05345 (WP_137043405.1, 157 aa), E8Q40_RS06905 (WP_137043682.1, 148 aa), E8Q40_RS12070 (WP_137044798.1, 178 aa)
- RluF, tRNA(Tyr)-35 pseudouridylate synthase RluF (COG1187): E8Q40_RS11165 (WP_137044623.1, 245 aa)
- Tgt, Queuine/archaeosine tRNA-ribosyltransferase (COG0343; EC 2.4.2.29): E8Q40_RS12400 (WP_137044854.1, 378 aa)
- TilS, tRNA(Ile)-lysidine synthase TilS/MesJ or tRNA-C32 2-thiocytidine synthase TtcA (COG0037; EC 6.3.4.19;EC 2.8.1.-): E8Q40_RS06040 (WP_137043525.1, 363 aa)
- Trm4, tRNA-C34 or C48 C5-methylase Trm4/Trm9 (COG0144; EC:2.1.1.229;EC 2.1.1.-): E8Q40_RS00725 (WP_137042587.1, 447 aa), E8Q40_RS14165 (WP_137045159.1, 431 aa)
- Trm7, tRNA-C32/G34 (ribose-2'-O)-methylase Trm7 (COG0293; EC 2.1.1.205): E8Q40_RS14200 (WP_137045166.1, 227 aa)
- TrmA, tRNA/tmRNA/rRNA uracil-C5-methylase, TrmA/RlmC/RlmD family (COG2265; EC 2.1.1.35;EC 2.1.1.189;EC 2.1.1.190): E8Q40_RS16695 (WP_137045611.1, 412 aa)
- TrmFO, Folate-dependent tRNA-U54 methylase TrmFO/GidA (COG1206; EC 2.1.1.74): E8Q40_RS10965 (WP_137044564.1, 479 aa)
- TrmJ, tRNA-C32,U32 (ribose-2'-O)-methylase TrmJ or a related methyltransferase (COG0565; EC 2.1.1.200): E8Q40_RS08650 (WP_137043999.1, 401 aa)
- Dcm, tRNA-C38 C5-methylase DNMT2/TRDMT1 (COG0270; EC 2.1.1.204): E8Q40_RS19150 (WP_137046034.1, 410 aa)
- CmoB, tRNA-U34 carboxymethyltransferase CmoB (COG0500; EC 2.5.1.-): E8Q40_RS02000 (WP_137042815.1, 204 aa)
- CmoM, tRNA-U34 5-carboxymethoxyuridine methylase CmoM (COG2227; EC:2.1.1.-): E8Q40_RS02255 (WP_137042860.1, 256 aa), E8Q40_RS04280 (WP_137043220.1, 249 aa), E8Q40_RS05915 (WP_137043505.1, 454 aa), E8Q40_RS12120 (WP_137044807.1, 566 aa), E8Q40_RS14100 (WP_137045148.1, 524 aa), E8Q40_RS17520 (WP_137045761.1, 389 aa)
- TapT, tRNA-U47 aminocarboxypropyltransferase TapT (COG1187; EC:2.5.1.25): E8Q40_RS11165 (WP_137044623.1, 245 aa)
- TrmL, tRNA(Leu) C34 or U34 (ribose-2'-O)-methylase TrmL, contains SPOUT domain (COG0219; EC 2.1.1.207): E8Q40_RS17255 (WP_137045712.1, 151 aa)
- TrmN6, tRNA1(Val) A37 N6-methylase TrmN6 (COG4123; EC 2.1.1.223): E8Q40_RS17060 (WP_246662891.1, 255 aa)
- TrmO, tRNA (Thr-GGU) A37 N6-methylase (COG1720; EC 2.1.1.-): E8Q40_RS06410 (WP_137043594.1, 165 aa)
- TruA, tRNA-U38,U39,U40 pseudouridine synthase TruA (COG0101; EC 5.4.99.12): E8Q40_RS04025 (WP_137043173.1, 248 aa)
- TruB, tRNA-U55 pseudouridine synthase TruB (COG0130; EC 5.4.99.25): E8Q40_RS00550 (WP_246663131.1, 336 aa)
Not found in this genome: MiaE (COG4445), TcdA (COG1179), Bud32 (COG3642), Pcc1 (COG2892), Trm11 (COG1041), MnmC (COG4121), QueD (COG0720), QueE (COG0602), CCA1 (COG1746), Cgi121 (COG1617), Pus10 (COG1258), SEN2 (COG1676), SelU (COG2603), Tan1 (COG1818), Thg1 (COG4021), TiaS (COG1571), TmcA (COG1444), TmcAL (COG1323), Trl1 (COG5324), Trm5 (COG2520), TrmK (COG2384), TrmR (COG4122), TrmY (COG1901), Trm1 (COG1867), Trm10 (COG2419), Trm14 (COG0116), TruD (COG0585), Tyw1 (COG0731), Tyw3 (COG1590),  (COG2117)

Pathway or system: tRNA modification.
